Pathway: Amino sugar and nucleotide sugar metabolism - Conchiformibius steedae
KEGG pathway cste00520
Organism: Conchiformibius steedae (Prokaryotes > Bacteria > Betaproteobacteria > Conchiformibius)
Projected from a reference pathway through KEGG orthologs, so not all of it need apply to this organism.
Only part of this genome's gene assignments is listed here.
Class: Metabolism > Glycan biosynthesis and metabolism

[UDP-MurNAc biosynthesis, Fru-6P => UDP-MurNAc (module M00995, complete in this genome)]
1) D-Fructose 6-phosphate => D-Glucosamine 6-phosphate. L-Glutamine + D-Fructose 6-phosphate <=> L-Glutamate + D-Glucosamine 6-phosphate (R00768, EC 2.6.1.16). Catalysed by glutamine---fructose-6-phosphate transaminase (isomerizing): glmS (H3L98_02045).
2) D-Glucosamine 6-phosphate <=> alpha-D-Glucosamine 1-phosphate. alpha-D-Glucosamine 1-phosphate <=> D-Glucosamine 6-phosphate (R02060, EC 5.4.2.10). Catalysed by phosphoglucosamine mutase: glmM (H3L98_06240).
3) alpha-D-Glucosamine 1-phosphate => N-Acetyl-alpha-D-glucosamine 1-phosphate. Acetyl-CoA + alpha-D-Glucosamine 1-phosphate <=> CoA + N-Acetyl-alpha-D-glucosamine 1-phosphate (R05332, EC 2.3.1.157). Catalysed by bifunctional UDP-N-acetylglucosamine pyrophosphorylase / glucosamine-1-phosphate N-acetyltransferase: glmU (H3L98_02110).
4) N-Acetyl-alpha-D-glucosamine 1-phosphate => UDP-N-acetyl-alpha-D-glucosamine. UTP + N-Acetyl-alpha-D-glucosamine 1-phosphate <=> Diphosphate + UDP-N-acetyl-alpha-D-glucosamine (R00416, EC 2.7.7.23). Catalysed by bifunctional UDP-N-acetylglucosamine pyrophosphorylase / glucosamine-1-phosphate N-acetyltransferase: glmU.
5) UDP-N-acetyl-alpha-D-glucosamine => UDP-N-acetyl-3-(1-carboxyvinyl)-D-glucosamine. Phosphoenolpyruvate + UDP-N-acetyl-alpha-D-glucosamine <=> UDP-N-acetyl-3-(1-carboxyvinyl)-D-glucosamine + Orthophosphate (R00660, EC 2.5.1.7). Catalysed by UDP-N-acetylglucosamine 1-carboxyvinyltransferase: murA (H3L98_09695).
6) UDP-N-acetyl-3-(1-carboxyvinyl)-D-glucosamine => UDP-N-acetylmuramate. UDP-N-acetylmuramate + NAD+ <=> UDP-N-acetyl-3-(1-carboxyvinyl)-D-glucosamine + NADH + H+ (R03191, EC 1.3.1.98). Catalysed by UDP-N-acetylmuramate dehydrogenase: murB (H3L98_02055). Alternatively: UDP-N-acetylmuramate + NADP+ <=> UDP-N-acetyl-3-(1-carboxyvinyl)-D-glucosamine + NADPH + H+ (R03192, EC 1.3.1.98). Catalysed by UDP-N-acetylmuramate dehydrogenase: murB.

[UDP-Gal biosynthesis, Gal => UDP-Gal (module M00554, complete in this genome)]
1) alpha-D-Galactose => alpha-D-Galactose 1-phosphate. ATP + alpha-D-Galactose <=> ADP + alpha-D-Galactose 1-phosphate (R01092, EC 2.7.1.6). Catalysed by galactokinase: galK (H3L98_08705).
2) alpha-D-Galactose 1-phosphate <=> UDP-alpha-D-galactose. UDP-glucose + alpha-D-Galactose 1-phosphate <=> D-Glucose 1-phosphate + UDP-alpha-D-galactose (R00955, EC 2.7.7.12). Catalysed by UDPglucose--hexose-1-phosphate uridylyltransferase: H3L98_08700.

[UDP-MurNAc biosynthesis, anhMurNAc => UDP-MurNAc (module M00996, partly present)]
1) 1,6-Anhydro-N-acetyl-beta-muramate => N-Acetylmuramic acid 6-phosphate. Reaction R12755.
2) N-Acetylmuramic acid 6-phosphate => N-Acetylmuramate. N-Acetylmuramic acid 6-phosphate + H2O <=> N-Acetylmuramate + Orthophosphate (R11785, EC 3.1.3.105). Catalysed by N-acetyl-D-muramate 6-phosphate phosphatase: H3L98_01380.
3) N-Acetylmuramate => N-Acetylmuramic acid alpha-1-phosphate. N-Acetylmuramate + ATP <=> N-Acetylmuramic acid alpha-1-phosphate + ADP (R11024, EC 2.7.1.221). Catalysed by N-acetylmuramate 1-kinase: H3L98_02895.
4) N-Acetylmuramic acid alpha-1-phosphate => UDP-N-acetylmuramate. N-Acetylmuramic acid alpha-1-phosphate + UTP <=> UDP-N-acetylmuramate + Diphosphate (R11025, EC 2.7.7.99). Catalysed by N-acetyl-alpha-D-muramate 1-phosphate uridylyltransferase: H3L98_02410.

[UDP-Glc biosynthesis, Glc => UDP-Glc (module M00549, partly present)]
1) alpha-D-Glucose => alpha-D-Glucose 6-phosphate. ATP + alpha-D-Glucose <=> ADP + alpha-D-Glucose 6-phosphate (R01786, EC 2.7.1.2). Catalysed by glucokinase: H3L98_01115.
2) alpha-D-Glucose 6-phosphate <=> D-Glucose 1-phosphate. Reaction R00959.
3) D-Glucose 1-phosphate <=> UDP-glucose. UTP + D-Glucose 1-phosphate <=> Diphosphate + UDP-glucose (R00289, EC 2.7.7.9). Catalysed by UTP--glucose-1-phosphate uridylyltransferase: galU (H3L98_02065).

[Further reactions]
- D-Mannose 6-phosphate <=> D-Mannose 1-phosphate (R01818, EC 5.4.2.8). Catalysed by phosphomannomutase: H3L98_08435.
- UDP-glucose <=> UDP-alpha-D-galactose (R00291, EC 5.1.3.2). Catalysed by UDP-glucose 4-epimerase: galE (H3L98_10160).
- UDP-N-acetyl-alpha-D-glucosamine <=> UDP-N-acetyl-D-mannosamine (R00420, EC 5.1.3.14). Catalysed by UDP-N-acetylglucosamine 2-epimerase (non-hydrolysing): wecB (H3L98_05425).
- N-Acetyl-D-glucosamine => N-Acetyl-alpha-D-glucosamine 1-phosphate. N-Acetyl-D-glucosamine + ATP <=> N-Acetyl-alpha-D-glucosamine 1-phosphate + ADP (R08968, EC 2.7.1.162, 2.7.1.-). Catalysed by N-acetylmuramate 1-kinase: H3L98_02895.
- Chitobiose => N-Acetyl-D-glucosamine. Chitobiose + H2O <=> 2 N-Acetyl-D-glucosamine (R00022, EC 3.2.1.52). Catalysed by beta-N-acetylhexosaminidase: nagZ (H3L98_04290).
- alpha-D-Glucose 6-phosphate <=> beta-D-Fructose 6-phosphate (R02740, EC 5.3.1.9). Catalysed by glucose-6-phosphate isomerase: pgi (H3L98_01090).
- alpha-D-Glucose 6-phosphate <=> D-Fructose 6-phosphate (R13199, EC 5.3.1.9). Catalysed by glucose-6-phosphate isomerase: pgi.
- D-Glucose 1-phosphate => dTDP-glucose. dTTP + D-Glucose 1-phosphate <=> Diphosphate + dTDP-glucose (R02328, EC 2.7.7.24). Catalysed by glucose-1-phosphate thymidylyltransferase: rfbA (H3L98_08520).
- D-Mannose => D-Mannose 6-phosphate. Protein N(pi)-phospho-L-histidine + D-Mannose <=> Protein histidine + D-Mannose 6-phosphate (R02630, EC 2.7.1.191). Catalysed by mannose PTS system EIIA component: H3L98_04420.

[Modules complete in this genome]
- UDP-Gal biosynthesis, Gal => UDP-Gal (M00554)
- UDP-GlcNAc biosynthesis, prokaryotes, Fru-6P => UDP-GlcNAc (M00909)
- UDP-MurNAc biosynthesis, Fru-6P => UDP-MurNAc (M00995)
